Tetrahydrofolate interconversion in Furfurilactobacillus rossiae DSM 15814

Class: One-carbon metabolism. Proteins placed by automatic annotation (unreviewed entries).

Member: glycine hydroxymethyltransferase (EC 2.1.2.1). Genes: glyA (FD35_GL001462, A0A0R1R7R2)
  (6R)-5,10-methylene-5,6,7,8-tetrahydrofolate + glycine + H2O = (6S)-5,6,7,8-tetrahydrofolate + L-serine [RHEA:15481]
Member: methylenetetrahydrofolate reductase (NADH) (EC 1.5.1.54); methylenetetrahydrofolate reductase [NAD(P)H] (EC 1.5.1.20). Genes: FD35_GL002064 (A0A0R1RI94)
  (6S)-5-methyl-5,6,7,8-tetrahydrofolate + NAD(+) = (6R)-5,10-methylene-5,6,7,8-tetrahydrofolate + NADH + H(+) [RHEA:19821]
Member: formate--tetrahydrofolate ligase (EC 6.3.4.3). Genes: fhs (FD35_GL000275, A0A0R1RL89)
  (6S)-5,6,7,8-tetrahydrofolate + formate + ATP = (6R)-10-formyltetrahydrofolate + ADP + phosphate [RHEA:20221]
Member: methenyltetrahydrofolate cyclohydrolase (EC 3.5.4.9); methylenetetrahydrofolate dehydrogenase (NADP(+)) (EC 1.5.1.5). Genes: folD (FD35_GL000348, A0A0R1RKL4)
  (6R)-5,10-methenyltetrahydrofolate + H2O = (6R)-10-formyltetrahydrofolate + H(+) [RHEA:23700]
  (6R)-5,10-methylene-5,6,7,8-tetrahydrofolate + NADP(+) = (6R)-5,10-methenyltetrahydrofolate + NADPH [RHEA:22812]
